FMN biosynthesis in Hydrogenimonas thermophila

Class: Cofactor biosynthesis. Proteins placed by automatic annotation (unreviewed entries).

Sub-pathway: FMN from riboflavin (ATP route)
Step 1 of 1: riboflavin kinase (EC 2.7.1.26); FAD synthase (EC 2.7.7.2). Genes: SAMN05216234_10669 (A0A1I5MPJ6)
  riboflavin + ATP = FMN + ADP + H(+) [RHEA:14357]
  FMN + ATP + H(+) = FAD + diphosphate [RHEA:17237]
